Selenocompound metabolism - Clavibacter michiganensis subsp. michiganensis
KEGG pathway cmi00450
Organism: Clavibacter michiganensis subsp. michiganensis (Prokaryotes > Bacteria > Actinomycetota > Clavibacter)
Projected from a reference pathway through KEGG orthologs, so not all of it need apply to this organism.
Class: Metabolism > Metabolism of other amino acids

Reactions:
* L-Selenocysteine => L-Alanine + Hydrogen selenide. L-Selenocysteine + Reduced acceptor <=> Hydrogen selenide + L-Alanine + Acceptor (R03599, EC 4.4.1.16). Catalysed by cysteine desulfurase / selenocysteine lyase: CMM_2201.
* L-Selenocysteine => L-Selenocystathionine. O-Phosphorylhomoserine + L-Selenocysteine <=> L-Selenocystathionine + Orthophosphate (R04944, EC 2.5.1.48). Catalysed by cystathionine gamma-synthase: metB (CMM_0873).
* L-Selenocystathionine => Selenohomocysteine. L-Selenocystathionine + H2O <=> Selenohomocysteine + Ammonia + Pyruvate (R04941, EC 4.4.1.13). Catalysed by cysteine-S-conjugate beta-lyase: CMM_0183.
* Selenohomocysteine => L-Selenomethionine. Selenohomocysteine + 5-Methyltetrahydropteroyltri-L-glutamate <=> L-Selenomethionine + Tetrahydropteroyltri-L-glutamate (R09365, EC 2.1.1.14). Catalysed by 5-methyltetrahydropteroyltriglutamate--homocysteine methyltransferase: metE1 (CMM_0184), metE2 (CMM_2054).
* L-Selenomethionine => Selenomethionyl-tRNA(Met). ATP + L-Selenomethionine + tRNA(Met) <=> AMP + Diphosphate + Selenomethionyl-tRNA(Met) (R04773, EC 6.1.1.10). Catalysed by methionyl-tRNA synthetase: metS (CMM_2370).
* L-Selenocysteine => L-Selenocystathionine. O-Succinyl-L-homoserine + L-Selenocysteine <=> L-Selenocystathionine + Succinate (R04946, EC 2.5.1.48). Catalysed by cystathionine gamma-synthase: metB.
* Selenate => Selenite. Selenite + H2O + Ferricytochrome c <=> Selenate + Ferrocytochrome c (R07229, EC 1.97.1.9). Catalysed by putative selenate reductase molybdopterin-binding subunit: CMM_1912.
* Selenite => Hydrogen selenide. Hydrogen selenide + 3 NADP+ + 3 H2O <=> Selenite + 3 NADPH + 5 H+ (R03596, EC 1.8.1.9). Catalysed by thioredoxin reductase (NADPH): trxB1 (CMM_2967).
* Methylselenic acid => Methaneselenol. 2 NADPH + 2 H+ + Methylselenic acid <=> 2 NADP+ + 2 H2O + Methaneselenol (R09372, EC 1.8.1.9). Catalysed by thioredoxin reductase (NADPH): trxB1.
